Phosphate and sulfur in Myxococcus stipitatus DSM 14675
Subsystem of EMBL GEMs Myxococcus stipitatus DSM 14675, a genome-scale metabolic model of Myxococcus stipitatus DSM 14675. It holds 4 reactions and 2 genes.
The model file names no subsystems; reactions are grouped by the subsystem or pathway that their identifiers have in BiGG, VMH, KEGG or MetaCyc, so a group may be only a fragment of its pathway.

1. FmnRD dependent monooxygenase  methanesulfonate (FDMO_1)
   Methanesulfonate + O2 + Flavin mononucleotide reduced → Formaldehyde + FMN + H+ + H2O + Sulfite  (cytosol)
   Genes: WP_015352633.1

2. Sulfite reductase  NADPH2 (SULR_1), EC 1.8.1.2
   4 H+ + 3 Nicotinamide adenine dinucleotide phosphate - reduced + Sulfite → 3 H2O + Hydrogen sulfide + 3 Nicotinamide adenine dinucleotide phosphate  (cytosol)
   Genes: WP_015348257.1

3. FMN dependent monooxygenase  hexanesulfonate (FDMO3_1)
   O2 + Flavin mononucleotide reduced + Hexanesulfonate → FMN + H+ + H2O + Sulfite + Hexanal  (cytosol)
   Genes: WP_015352633.1

4. FMN dependent monooxygenase  taurine (FDMO4_1)
   O2 + Taurine + Flavin mononucleotide reduced → FMN + H+ + H2O + Sulfite + Aminoacetaldehyde  (cytosol)
   Genes: WP_015352633.1

Genes: WP_015352633.1, WP_015348257.1